Protein neddylation in Massariosphaeria phaeospora

Class: Protein modification. Proteins placed by automatic annotation (unreviewed entries).

Other members. Genes: BDV95DRAFT_584403 (A0A7C8MCY7), BDV95DRAFT_564187 (A0A7C8MJS5)
